IMP biosynthesis via de novo pathway in Legionella maceachernii

Class: Purine metabolism. Proteins placed by automatic annotation (unreviewed entries).

Sub-pathway: IMP from 5-formamido-1-(5-phospho-D-ribosyl)imidazole-4-carboxamide
Step 1 of 1: IMP cyclohydrolase (EC 3.5.4.10); phosphoribosylaminoimidazolecarboxamide formyltransferase (EC 2.1.2.3). Genes: purH (Lmac_2842, A0A0W0VVG3)
  IMP + H2O = 5-formamido-1-(5-phospho-D-ribosyl)imidazole-4-carboxamide [RHEA:18445]
  (6R)-10-formyltetrahydrofolate + 5-amino-1-(5-phospho-beta-D-ribosyl)imidazole-4-carboxamide = 5-formamido-1-(5-phospho-D-ribosyl)imidazole-4-carboxamide + (6S)-5,6,7,8-tetrahydrofolate [RHEA:22192]

Sub-pathway: N(1)-(5-phospho-D-ribosyl)glycinamide from 5-phospho-alpha-D-ribose 1-diphosphate
Step 1 of 2: amidophosphoribosyltransferase (EC 2.4.2.14). Genes: purF (Lmac_1388, A0A0W0W3W0)
  5-phospho-beta-D-ribosylamine + L-glutamate + diphosphate = 5-phospho-alpha-D-ribose 1-diphosphate + L-glutamine + H2O [RHEA:14905]
Step 2 of 2: phosphoribosylamine--glycine ligase (EC 6.3.4.13). Genes: purD (Lmac_1387, A0A0W0W4M8)
  5-phospho-beta-D-ribosylamine + glycine + ATP = N(1)-(5-phospho-beta-D-ribosyl)glycinamide + ADP + phosphate + H(+) [RHEA:17453]

Sub-pathway: N(2)-formyl-N(1)-(5-phospho-D-ribosyl)glycinamide from N(1)-(5-phospho-D-ribosyl)glycinamide (10-formyl THF route)
Step 1 of 1: phosphoribosylglycinamide formyltransferase 1 (EC 2.1.2.2). Genes: purN (Lmac_1386, A0A0W0W4I8)
  N(1)-(5-phospho-beta-D-ribosyl)glycinamide + (6R)-10-formyltetrahydrofolate = N(2)-formyl-N(1)-(5-phospho-beta-D-ribosyl)glycinamide + (6S)-5,6,7,8-tetrahydrofolate + H(+) [RHEA:15053]

Sub-pathway: 5-amino-1-(5-phospho-D-ribosyl)imidazole from N(2)-formyl-N(1)-(5-phospho-D-ribosyl)glycinamide
Step 1 of 2: phosphoribosylformylglycinamidine synthase (EC 6.3.5.3). Genes: purL (Lmac_1392, A0A0W0W444)
  N(2)-formyl-N(1)-(5-phospho-beta-D-ribosyl)glycinamide + L-glutamine + ATP + H2O = 2-formamido-N(1)-(5-O-phospho-beta-D-ribosyl)acetamidine + L-glutamate + ADP + phosphate + H(+) [RHEA:17129]
Step 2 of 2: phosphoribosylformylglycinamidine cyclo-ligase (EC 6.3.3.1). Genes: purM (Lmac_1391, A0A0W0W3V8)
  2-formamido-N(1)-(5-O-phospho-beta-D-ribosyl)acetamidine + ATP = 5-amino-1-(5-phospho-beta-D-ribosyl)imidazole + ADP + phosphate + H(+) [RHEA:23032]

Sub-pathway: 5-amino-1-(5-phospho-D-ribosyl)imidazole-4-carboxylate from 5-amino-1-(5-phospho-D-ribosyl)imidazole (N5-CAIR route)
Step 1 of 2: 5-(carboxyamino)imidazole ribonucleotide synthase (EC 6.3.4.18). Genes: purK (Lmac_2427, A0A0W0VXX8)
  5-amino-1-(5-phospho-beta-D-ribosyl)imidazole + hydrogencarbonate + ATP = 5-carboxyamino-1-(5-phospho-D-ribosyl)imidazole + ADP + phosphate + 2 H(+) [RHEA:19317]
Step 2 of 2: 5-(carboxyamino)imidazole ribonucleotide mutase (EC 5.4.99.18). Genes: purE (Lmac_2426, A0A0W0VY38)
  5-carboxyamino-1-(5-phospho-D-ribosyl)imidazole + H(+) = 5-amino-1-(5-phospho-D-ribosyl)imidazole-4-carboxylate [RHEA:13193]

Sub-pathway: 5-amino-1-(5-phospho-D-ribosyl)imidazole-4-carboxamide from 5-amino-1-(5-phospho-D-ribosyl)imidazole-4-carboxylate
Step 1 of 2: phosphoribosylaminoimidazolesuccinocarboxamide synthase (EC 6.3.2.6). Genes: purC (Lmac_1389, A0A0W0W442)
  5-amino-1-(5-phospho-D-ribosyl)imidazole-4-carboxylate + L-aspartate + ATP = (2S)-2-[5-amino-1-(5-phospho-beta-D-ribosyl)imidazole-4-carboxamido]succinate + ADP + phosphate + 2 H(+) [RHEA:22628]
Step 2 of 2: adenylosuccinate lyase (EC 4.3.2.2). Genes: purB (Lmac_0210, A0A0W0WHC9)
  N(6)-(1,2-dicarboxyethyl)-AMP = fumarate + AMP [RHEA:16853]
  (2S)-2-[5-amino-1-(5-phospho-beta-D-ribosyl)imidazole-4-carboxamido]succinate = 5-amino-1-(5-phospho-beta-D-ribosyl)imidazole-4-carboxamide + fumarate [RHEA:23920]
